Target: Slc43a1
Organism: Mus musculus (translated from human by orthology)
Identifier: Q8BSM7
Protein name: Large neutral amino acids transporter small subunit 3

Regulation collected from pathway and interaction resources:
- Nr1i2 (Nuclear receptor subfamily 1 group I member 2) induces transcription of Slc43a1 [HTRI, HTRIdb, DoRothEA confidence D; PMID 19129222]